Organism: Homo sapiens

Components:
- TCERG1 (Transcription elongation regulator 1, UniProt O14776)
- GH2 (Growth hormone variant, UniProt P01242)
- METAP1 (Methionine aminopeptidase 1, UniProt P53582)
- UBA52 (Ubiquitin-ribosomal protein eL40 fusion protein, UniProt P62987)
- SAMD1 (Sterile alpha motif domain-containing protein 1, UniProt Q6SPF0)

hu.MAP: huMAP3_12147.1
Evidence: machine learning method evidence used in automatic assertion (ECO:0008004)

Complex: Predicted complex GH2-METAP1-SAMD1-TCERG1 and others
Complex Portal accession: CPX-22477